Biotin metabolism - Flavobacterium indicum
KEGG pathway fin00780
Organism: Flavobacterium indicum (Prokaryotes > Bacteria > Bacteroidota > Flavobacterium)
The steps and any description are KEGG's general ones. This genome's genes are matched to them by orthology.
Class: Metabolism > Metabolism of cofactors and vitamins

## Biotin biosynthesis, pimeloyl-ACP/CoA => biotin (module M00123, complete in this genome)
1. Pimeloyl-[acyl-carrier protein] => 8-Amino-7-oxononanoate. Pimeloyl-[acyl-carrier protein] + L-Alanine <=> 8-Amino-7-oxononanoate + Acyl-carrier protein + CO2 (R10124, EC 2.3.1.47). Catalysed by 8-amino-7-oxononanoate synthase: bioF (KQS_12555).
2. New starting compound: Pimeloyl-CoA => 8-Amino-7-oxononanoate. Pimeloyl-CoA + L-Alanine <=> 8-Amino-7-oxononanoate + CoA + CO2 (R03210, EC 2.3.1.47). Catalysed by 8-amino-7-oxononanoate synthase: bioF.
3. 8-Amino-7-oxononanoate => 7,8-Diaminononanoate. S-Adenosyl-L-methionine + 8-Amino-7-oxononanoate <=> S-Adenosyl-4-methylthio-2-oxobutanoate + 7,8-Diaminononanoate (R03231, EC 2.6.1.62). Catalysed by adenosylmethionine---8-amino-7-oxononanoate aminotransferase: bioA (KQS_12530).
4. 7,8-Diaminononanoate => Dethiobiotin. ATP + 7,8-Diaminononanoate + CO2 <=> ADP + Orthophosphate + Dethiobiotin (R03182, EC 6.3.3.3). Catalysed by dethiobiotin synthetase: bioD (KQS_12535).
5. Dethiobiotin => Biotin. Dethiobiotin + Sulfur donor + 2 S-Adenosyl-L-methionine + 2 e- + 2 H+ <=> Biotin + 2 L-Methionine + 2 5'-Deoxyadenosine (R01078, EC 2.8.1.6). Catalysed by biotin synthase: bioB (KQS_12185).

## Pimeloyl-ACP biosynthesis, BioC-BioH pathway, malonyl-ACP => pimeloyl-ACP (module M00572, partly present)
1. Malonyl-[acyl-carrier protein] => Malonyl-[acp] methyl ester. Reaction R09543. No gene is listed for this step.
2. Malonyl-[acp] methyl ester => 3-Ketoglutaryl-[acp] methyl ester. Malonyl-[acp] methyl ester + Malonyl-[acyl-carrier protein] <=> 3-Ketoglutaryl-[acp] methyl ester + CO2 + Acyl-carrier protein (R10115, EC 2.3.1.179, 2.3.1.41). Catalysed by 3-oxoacyl-[acyl-carrier-protein] synthase I: fabB (KQS_01230); 3-oxoacyl-[acyl-carrier-protein] synthase II: fabF (KQS_13520).
3. 3-Ketoglutaryl-[acp] methyl ester => 3-Hydroxyglutaryl-[acp] methyl ester. 3-Ketoglutaryl-[acp] methyl ester + NADPH + H+ <=> 3-Hydroxyglutaryl-[acp] methyl ester + NADP+ (R10116, EC 1.1.1.100). Catalysed by 3-oxoacyl-[acyl-carrier protein] reductase: KQS_01225, KQS_07010.
4. 3-Hydroxyglutaryl-[acp] methyl ester => Enoylglutaryl-[acp] methyl ester. 3-Hydroxyglutaryl-[acp] methyl ester <=> Enoylglutaryl-[acp] methyl ester + H2O (R10117, EC 4.2.1.59). Catalysed by 3-hydroxyacyl-[acyl-carrier-protein] dehydratase: KQS_01240.
5. Enoylglutaryl-[acp] methyl ester => Glutaryl-[acp] methyl ester. Reaction R10118. No gene is listed for this step.
6. Glutaryl-[acp] methyl ester => 3-Ketopimeloyl-[acp] methyl ester. Glutaryl-[acp] methyl ester + Malonyl-[acyl-carrier protein] <=> 3-Ketopimeloyl-[acp] methyl ester + CO2 + Acyl-carrier protein (R10119, EC 2.3.1.179, 2.3.1.41). Catalysed by 3-oxoacyl-[acyl-carrier-protein] synthase I: fabB; 3-oxoacyl-[acyl-carrier-protein] synthase II: fabF.
7. 3-Ketopimeloyl-[acp] methyl ester => 3-Hydroxypimeloyl-[acp] methyl ester. 3-Ketopimeloyl-[acp] methyl ester + NADPH + H+ <=> 3-Hydroxypimeloyl-[acp] methyl ester + NADP+ (R10120, EC 1.1.1.100). Catalysed by 3-oxoacyl-[acyl-carrier protein] reductase: KQS_01225, KQS_07010.
8. 3-Hydroxypimeloyl-[acp] methyl ester => Enoylpimeloyl-[acp] methyl ester. 3-Hydroxypimeloyl-[acp] methyl ester <=> Enoylpimeloyl-[acp] methyl ester + H2O (R10121, EC 4.2.1.59). Catalysed by 3-hydroxyacyl-[acyl-carrier-protein] dehydratase: KQS_01240.
9. Enoylpimeloyl-[acp] methyl ester => Pimeloyl-[acyl-carrier protein] methyl ester. Reaction R10122. No gene is listed for this step.
10. Pimeloyl-[acyl-carrier protein] methyl ester => Pimeloyl-[acyl-carrier protein]. Reaction R09725. No gene is listed for this step.

## Further reactions
8-Amino-7-(carboxyamino)nonanoate => Dethiobiotin. 8-Amino-7-(carboxyamino)nonanoate + ATP <=> Dethiobiotin + ADP + Orthophosphate (R12934, EC 6.3.3.3). Catalysed by dethiobiotin synthetase: bioD.
Biotin => Biotinyl-5'-AMP. ATP + Biotin <=> Diphosphate + Biotinyl-5'-AMP (R01074, EC 6.3.4.15). Catalysed by BirA family transcriptional regulator, biotin operon repressor / biotin---[acetyl-CoA-carboxylase] ligase: birA (KQS_10070).
Biotinyl-5'-AMP => Holo-[carboxylase]. Biotinyl-5'-AMP + Apo-[carboxylase] <=> AMP + Holo-[carboxylase] (R05145, EC 6.3.4.15). Catalysed by BirA family transcriptional regulator, biotin operon repressor / biotin---[acetyl-CoA-carboxylase] ligase: birA.

## Modules complete in this genome
Biotin biosynthesis, pimeloyl-ACP/CoA => biotin (M00123)
